MapMan bin: Cell cycle organisation > mitosis and meiosis > meiotic recombination > meiotic double strand break initiation
Species: Sorghum bicolor
Database: MapMan bin assignment (PLAZA 5.0)
Identifier: 13.3.5.2
Parent bin: Cell cycle organisation > mitosis and meiosis > meiotic recombination
Child terms with annotated genes: Cell cycle organisation > mitosis and meiosis > meiotic recombination > meiotic double strand break initiation > meiotic topoisomerase-VI complex (4); Cell cycle organisation > mitosis and meiosis > meiotic recombination > meiotic double strand break initiation > accessory protein (PRD1/MEI1) (1); Cell cycle organisation > mitosis and meiosis > meiotic recombination > meiotic double strand break initiation > accessory protein (PRD2/MEI4) (1); Cell cycle organisation > mitosis and meiosis > meiotic recombination > meiotic double strand break initiation > accessory protein (PRD3/PAIR1) (1); Cell cycle organisation > mitosis and meiosis > meiotic recombination > meiotic double strand break initiation > accessory protein (DFO) (2)

Cell cycle organisation > mitosis and meiosis > meiotic recombination > meiotic double strand break initiation > meiotic topoisomerase-VI complex (4):
- LOC110435018 (DNA-binding protein BIN4)
- LOC8065600 (type 2 DNA topoisomerase 6 subunit B-like)
- LOC8066392 (DNA-binding protein RHL1)
- LOC8076597 (meiotic recombination protein SPO11-2)

Cell cycle organisation > mitosis and meiosis > meiotic recombination > meiotic double strand break initiation > accessory protein (PRD1/MEI1) (1):
- LOC8083185 (protein PRD1)

Cell cycle organisation > mitosis and meiosis > meiotic recombination > meiotic double strand break initiation > accessory protein (PRD2/MEI4) (1):
LOC8057829

Cell cycle organisation > mitosis and meiosis > meiotic recombination > meiotic double strand break initiation > accessory protein (PRD3/PAIR1) (1):
LOC8081545

Cell cycle organisation > mitosis and meiosis > meiotic recombination > meiotic double strand break initiation > accessory protein (DFO) (2):
LOC8079970, LOC8070327
